One subsystem of EMBL GEMs Shewanella colwelliana ATCC 39565, a genome-scale metabolic model of Shewanella colwelliana ATCC 39565: 24 reactions and 31 genes.
The model file names no subsystems; reactions are grouped by the subsystem or pathway that their identifiers have in BiGG, VMH, KEGG or MetaCyc, so a group may be only a fragment of its pathway.

- ATP [cytosol] + H2O [cytosol] + Calcium [extracellular space] → ADP [cytosol] + Calcium [cytosol] + H+ [cytosol] + Phosphate [cytosol]. Calcium transport via ABC system (EC 3.6.3.8), encoded by WP_028763793.1.
- 2 H+ [cytosol] + 0.5 O2 [cytosol] + Ubiquinol-8 [cytosol] → H2O [cytosol] + Ubiquinone-8 [cytosol] + 2 H+ [extracellular space]. Cytochrome oxidase bd (ubiquinol-8: 2 protons), encoded by WP_028763503.1 and WP_028763504.1.
- 2 H+ [cytosol] + 0.5 O2 [cytosol] + Ubiquinol-8 [cytosol] → H2O [cytosol] + Ubiquinone-8 [cytosol] + 2 H+ [periplasm]. Cytochrome oxidase bd (ubiquinol-8: 2 protons) (periplasm), encoded by WP_028763503.1 and WP_028763504.1.
- Glycerol 3-phosphate + Ubiquinone-8 → Dihydroxyacetone phosphate + Ubiquinol-8 in the cytosol. Glycerol-3-phosphate dehydrogenase (ubiquinone-8), encoded by WP_028762458.1.
- H+ + NADH + Ubiquinone-8 → NAD+ + Ubiquinol-8 in the cytosol. NADH dehydrogenase (ubiquinone-8 ), encoded by WP_028762051.1.
- H+ + NADPH + Ubiquinone-8 → NADP+ + Ubiquinol-8 in the cytosol. NADPH Quinone Reductase (Ubiquinone-8), encoded by WP_028763535.1.
- NAD+ + NADPH → NADH + NADP+ in the cytosol. NAD transhydrogenase (EC 1.6.1.3), encoded by (AC55FV_RS04230 and AC55FV_RS04235) or (AC55FV_RS04230 and WP_028764175.1) or (AC55FV_RS04230 and AC55FV_RS04235 and WP_028764175.1).
- H+ + NADPH + Ubiquinone → NADP+ + Ubiquinol in the cytosol. QRr, encoded by WP_051413081.1.
- FADH2 + Ubiquinone-8 → FAD + Ubiquinol-8 in the cytosol. Succinate dehyrdogenase, encoded by sdhD and WP_028764883.1 and WP_028764884.1 and WP_081730743.1.
- Ubiquinone-8 + Succinate → Fumarate + Ubiquinol-8 in the cytosol. Succinate dehydrogenase (irreversible), encoded by sdhD and WP_028764883.1 and WP_028764884.1 and WP_081730743.1.
- Ubiquinol-8 [cytosol] + Tetrathionate [periplasm] → Ubiquinone-8 [cytosol] + 2 H+ [periplasm] + 2 Thiosulfate [periplasm]. Tetrathionate Dehydrogenase ubiquinone 8  periplasm, no gene assigned.
- NADH [cytosol] + NADP+ [cytosol] + 2 H+ [extracellular space] → 2 H+ [cytosol] + NAD+ [cytosol] + NADPH [cytosol]. NAD(P) transhydrogenase (EC 1.6.1.1), encoded by AC55FV_RS04230 and WP_028764175.1.
- NADH [cytosol] + NADP+ [cytosol] + 2 H+ [periplasm] → 2 H+ [cytosol] + NAD+ [cytosol] + NADPH [cytosol]. NAD(P) transhydrogenase (periplasm) (EC 1.6.1.1), encoded by AC55FV_RS04230 and WP_028764175.1.
- H+ + NADPH + Oxidized thioredoxin → NADP+ + Reduced thioredoxin in the cytosol. Thioredoxin reductase (NADPH) (EC 1.8.1.9), encoded by WP_028762465.1 or WP_028762714.1 or WP_028765062.1 or (WP_028764492.1 and WP_028765062.1).
- 0.5 O2 + 2 Ferrocytochrome c C42H53FeN8O6S2 → H2O + 2 Ferricytochrome c in the cytosol. CYO1b, encoded by (WP_028763363.1 and WP_028763364.1 and WP_028763365.1 and AC55FV_RS00440) or (WP_028765103.1 and AC55FV_RS11100 and ccoO and ccoN).
- 2 H+ [cytosol] + Ubiquinol-8 [cytosol] + 2 Ferricytochrome c [cytosol] → Ubiquinone-8 [cytosol] + 2 H+ [periplasm] + 2 Ferrocytochrome c C42H53FeN8O6S2 [cytosol]. CYO1 KT, encoded by petA and AC55FV_RS03870 and WP_028764393.1.
- 2 H+ [cytosol] + Menaquinol 8 [cytosol] + 0.5 O2 [cytosol] → H2O [cytosol] + Menaquinone 8 [cytosol] + 2 H+ [periplasm]. Cytochrome oxidase bd (menaquinol-8: 2 protons) (periplasm), encoded by WP_028763503.1 and WP_028763504.1.
- H+ + Menaquinone 8 + NADH → Menaquinol 8 + NAD+ in the cytosol. NADH dehydrogenase (menaquinone-8 & 0 protons), encoded by WP_028762051.1.
- Menaquinol 8 [cytosol] + H+ [extracellular space] + Trimethylamine N-oxide [extracellular space] → Menaquinone 8 [cytosol] + H2O [extracellular space] + Trimethylamine [extracellular space]. Trimethylamine N-oxide reductase (menaquinol 8), encoded by WP_028763278.1 and WP_028763279.1.
- Menaquinol 8 [cytosol] + H+ [periplasm] + Trimethylamine N-oxide [periplasm] → Menaquinone 8 [cytosol] + H2O [periplasm] + Trimethylamine [periplasm]. Trimethylamine N-oxide reductase (menaquinol 8) (periplasm), encoded by WP_028763278.1 and WP_028763279.1.
- 2-Demethylmenaquinol 8 [cytosol] + Dimethyl sulfoxide [periplasm] → 2-Demethylmenaquinone 8 [cytosol] + Dimethyl sulfide [periplasm] + H2O [periplasm]. Dimethyl sulfoxide reductase (Demethylmenaquinol 8) (periplasm), no gene assigned.
- 2-Demethylmenaquinone 8 + H+ + NADH → 2-Demethylmenaquinol 8 + NAD+ in the cytosol. NADH dehydrogenase (demethylmenaquinone-8 & 0 protons), encoded by WP_028762051.1.
- 2-Demethylmenaquinol 8 [cytosol] + H+ [extracellular space] + Trimethylamine N-oxide [extracellular space] → 2-Demethylmenaquinone 8 [cytosol] + H2O [extracellular space] + Trimethylamine [extracellular space]. Trimethylamine N-oxide reductase (demethylmenaquinol 8), encoded by WP_028763278.1 and WP_028763279.1.
- 2-Demethylmenaquinol 8 [cytosol] + H+ [periplasm] + Trimethylamine N-oxide [periplasm] → 2-Demethylmenaquinone 8 [cytosol] + H2O [periplasm] + Trimethylamine [periplasm]. Trimethylamine N-oxide reductase (demethylmenaquinol 8) (periplasm), encoded by WP_028763278.1 and WP_028763279.1.

Subsystem: Oxidative Phosphorylation